L-aspartate biosynthesis

Organism: Pseudomonas fluorescens SBW25
Source: PFLU216595Cyc 22.5 (computationally predicted pathway/genome database)

Identifier: ASPARTATESYN-PWY
Synonyms: L-aspartate biosynthesis and degradation
Pathway class: L-aspartate Biosynthesis
Part of: superpathway of L-isoleucine biosynthesis I; superpathway of L-threonine biosynthesis; superpathway of L-aspartate and L-asparagine biosynthesis; superpathway of L-methionine biosynthesis (by sulfhydrylation)
Linked pathways: oxaloacetate -> TCA cycle I (prokaryotic)
Evidence: computational

Reactions in order:
1. L-glutamate + oxaloacetate <=> L-aspartate + 2-oxoglutarate (EC 2.6.1.1; ASPAMINOTRANS-RXN)
   enzyme: aspartate aminotransferase family protein, encoded by PFLU_RS28780, PFLU_RS03325, PFLU_RS07995, PFLU_RS00915, PFLU_RS25170, PFLU_RS05590, PFLU_RS23315, PFLU_RS14955, PFLU_RS15105
   enzyme: pyridoxal phosphate-dependent aminotransferase, encoded by PFLU_RS15480, PFLU_RS21080
   enzyme: aspartate aminotransferase, encoded by PFLU_RS19680, PFLU_RS20660, PFLU_RS10980

Genes (14): PFLU_RS28780, PFLU_RS03325, PFLU_RS07995, PFLU_RS15480, PFLU_RS00915, PFLU_RS19680, PFLU_RS25170, PFLU_RS05590, PFLU_RS20660, PFLU_RS23315, PFLU_RS21080, PFLU_RS14955, PFLU_RS10980, PFLU_RS15105
